L-homocysteine biosynthesis in Daphnia magna

Class: Amino-acid biosynthesis. Proteins placed by automatic annotation (unreviewed entries).

Sub-pathway: L-homocysteine from S-adenosyl-L-homocysteine
Step 1 of 1: adenosylhomocysteinase (EC 3.13.2.1). Genes: APZ42_022681 (A0A0P5SP74), APZ42_013387 (A0A162QZK2)
  S-adenosyl-L-homocysteine + H2O = L-homocysteine + adenosine [RHEA:21708]
